Organism: Vibrio sinensis. Proteins placed by automatic annotation (unreviewed entries).

Other members. Genes: DZ860_11840 (A0A3A6QR58)

Pathway: sucrose metabolism (glycan biosynthesis) in Vibrio sinensis.
